A KEGG organism pathway
Organism: Camelus dromedarius (Arabian camel) (Eukaryotes > Animals > Mammals > Artiodactyla)
Projected from a reference pathway through KEGG orthologs, so not all of it need apply to this organism.

[Interactions and regulation (reference wiring, genes placed by orthology)]
Key: -> activation, -| inhibition, => induced expression, =| repressed expression, --- binding, -+- dissociation, ..> indirect effect, -/- lost interaction, ... state change.
PPBP group (PPBP, CXCL8, CXCL9, CXCL10, CXCL11, CXCL12, CXCL13, CXCL16, CXCL14, XCL1, CX3CL1, CCL1, CCL5, CCL11, CCL14, CCL16, CCL17, CCL19, CCL20, CCL21, CCL22, CCL24, CCL25, CCL26, CCL27, CCL28, 105091368 [CXCL1_2_3], 116158243 [CXCL1_2_3], 116158247 [CXCL1_2_3], 105091353 [CXCL5_6], 105092106 [PF4], 105088228 [CCL2], 105097864 [CCL3], 105097865 [CCL3], 116157883 [CCL3], 105097863 [CCL4], 105088230 [CCL8], 105097866 [CCL15_23], 116151800 [CCL27]) -> CXCR2 group (CXCR2, CXCR3, CXCR4, CXCR5, CXCR6, XCR1, CX3CR1, CCR8, CCR6, CCR9, CCR4, CCR7, CCR2, CCR3, CCR10, 105096070 [CXCR1], 116151675 [CXCR1], 105103475 [CCR5]) (binding/association)
CXCR2 group -> JAK2/JAK3; GNAI3/GNAI2/GNAI1
CXCR2 group is linked to 105087414 [GNAQ] (relation type not given)
JAK2/JAK3 -> STAT1 group (STAT1, STAT2, STAT3, STAT5B) (phosphorylation)
GNAI3/GNAI2/GNAI1 -| ADCY1 group (ADCY1, ADCY2, ADCY3, ADCY4, ADCY5, ADCY6, ADCY7, ADCY8, ADCY9)
GNAI3/GNAI2/GNAI1 -> LYN group (LYN, HCK, FGR, SRC)
GNAI3/GNAI2/GNAI1 -+- GNB1 group (GNB1, GNB2, GNB3, GNB4, GNB5, GNG3, GNG4, GNG5, GNG7, GNG8, GNG10, GNG11, GNG14, GNG12, GNG13, GNGT1, GNGT2, 116156024 [GNG4])
ADCY1 group -> PRKACB/PRKACA via 3',5'-Cyclic AMP
GNB1 group -> PREX1; PIK3CA group (PIK3CA, PIK3CB, PIK3CD, PIK3R1, PIK3R3, PIK3R2); PLCB2 group (PLCB2, PLCB1, PLCB4, PLCB3, PLCG1, PLCG2)
PIK3CA group -> HRAS/KRAS/NRAS; PRKCZ (indirect effect)
PIK3CA group -> AKT2/AKT3/AKT1; PREX1 via Phosphatidylinositol-3,4,5-trisphosphate
PIK3CA group -> ITK
PIK3CA group -> PTK2 (phosphorylation)
PRKCZ -> MAPK1/MAPK3
HRAS/KRAS/NRAS -> RAF1/BRAF
RAF1/BRAF -> MAP2K1 (phosphorylation)
MAP2K1 -> MAPK1/MAPK3 (phosphorylation)
PREX1 -> RAC2/RAC3
RAC2/RAC3 -> PAK1 (indirect effect)
AKT2/AKT3/AKT1 ..> CHUK/IKBKB/IKBKG (phosphorylation)
AKT2/AKT3/AKT1 -| GSK3A/GSK3B; FOXO3 (phosphorylation)
CHUK/IKBKB/IKBKG phosphorylates NFKBIA/NFKBIB
NFKBIA/NFKBIB -+- NFKB1/RELA
ITK -> VAV3/VAV1/VAV2
VAV3/VAV1/VAV2 -> RAC2/RAC3; RHOA
VAV3/VAV1/VAV2 -> CDC42 (indirect effect)
CDC42 -> PAK1; WAS; the complex of 105099564 [PARD3] + PRKCZ + TIAM1
RHOA -> ROCK1/ROCK2
PTK2 -> PXN (phosphorylation)
PTK2 --- BCAR1
BCAR1 --- CRK/CRKL
PLCB2 group -> D-myo-Inositol 1,4,5-trisphosphate
PLCB2 group -> PRKCB/PRKCD via Diacylglycerol
PRKCB/PRKCD -> NCF1; PTK2B (indirect effect)
PTK2B -> the complex of PTK2 + CRK/CRKL + BCAR1 + PXN
LYN group -> SHC1 group (SHC1, SHC2, SHC3, SHC4); ITK
LYN group -> PIK3CA group; the complex of DOCK2 + ELMO1; PTK2B; PTK2 (phosphorylation)
LYN group is linked to PIK3CG/PIK3R5/PIK3R6 (relation type not given)
SHC1 group --- GRB2
GRB2 --- SOS2/SOS1
SOS2/SOS1 -> HRAS/KRAS/NRAS (indirect effect)
PIK3CG/PIK3R5/PIK3R6 is linked to Phosphatidylinositol-3,4,5-trisphosphate (relation type not given)
PIK3CG/PIK3R5/PIK3R6 is linked to ITK, PTK2, HRAS/KRAS/NRAS and PRKCZ (relation type not given)
the complex of DOCK2 + ELMO1 -> RAC2/RAC3
PTK2B --- PXN; CRK/CRKL
105087414 [GNAQ] is linked to PLCB2 group (relation type not given)
GRK7 group (GRK7, GRK1, GRK3, GRK2, GRK6, GRK4, GRK5) phosphorylates CXCR2 group
TIAM1 -> RAC2/RAC3
ARRB1/ARRB2 --- CXCR2 group
Diacylglycerol -> RASGRP2 (indirect effect)
RASGRP2 -> RAP1A/RAP1B
RAP1A/RAP1B -> CDC42 (indirect effect)
Calcium cation -> RASGRP2 (indirect effect)
Calcium cation -> PRKCB/PRKCD

[Genes]
GRK7 (105086344): rhodopsin kinase GRK7 [K00909; EC 2.7.11.14]
GRK1 (105095499): rhodopsin kinase GRK1 [K00909; EC 2.7.11.14]
GRK3 (105099520): beta-adrenergic receptor kinase 2 isoform X1 [K00910; EC 2.7.11.15]
GRK2 (105104436): beta-adrenergic receptor kinase 1 isoform X1 [K00910; EC 2.7.11.15]
PIK3CA (105085928): phosphatidylinositol 4,5-bisphosphate 3-kinase catalytic subunit alpha isoform [K00922; EC 2.7.1.153]
PIK3CB (105086305): phosphatidylinositol 4,5-bisphosphate 3-kinase catalytic subunit beta isoform [K00922; EC 2.7.1.153]
PIK3CD (105107003): phosphatidylinositol 4,5-bisphosphate 3-kinase catalytic subunit delta isoform [K00922; EC 2.7.1.153]
PLCG1 (105085024): 1-phosphatidylinositol 4,5-bisphosphate phosphodiesterase gamma-1 isoform X1 [K01116; EC 3.1.4.11]
BAD (105101547): bcl2-associated agonist of cell death isoform X1 [K02158]
NFKB1 (105089560): nuclear factor NF-kappa-B p105 subunit isoform X1 [K02580]
NFKBIB (105093305): NF-kappa-B inhibitor beta [K02581]
PIK3R1 (105084758): phosphatidylinositol 3-kinase regulatory subunit alpha isoform X1 [K02649]
PIK3R3 (105092913): phosphatidylinositol 3-kinase regulatory subunit gamma isoform X2 [K02649]
PIK3R2 (105101867): phosphatidylinositol 3-kinase regulatory subunit beta isoform X1 [K02649]
HRAS (105105427): GTPase HRas isoform X1 [K02833]
GSK3B (105090321): glycogen synthase kinase-3 beta isoform X1 [K03083; EC 2.7.11.26]
SOS2 (105091467): LOW QUALITY PROTEIN: son of sevenless homolog 2 [K03099]
SOS1 (105103654): son of sevenless homolog 1 isoform X1 [K03099]
105096070: LOW QUALITY PROTEIN: C-X-C chemokine receptor type 2 [K04175]
116151675: C-X-C chemokine receptor type 2-like [K04175]
CCR2 (105103470): C-C chemokine receptor type 2 [K04177]
CCR3 (105103464): C-C chemokine receptor type 3 [K04178]
CCR4 (105090714): C-C chemokine receptor type 4 [K04179]
105103475: C-C chemokine receptor type 5 [K04180]
CCR6 (105101448): C-C chemokine receptor type 6 [K04181]
CCR7 (105099015): C-C chemokine receptor type 7 [K04182]
CCR8 (105084639): C-C chemokine receptor type 8 [K04183]
CCR9 (105091292): C-C chemokine receptor type 9 [K04184]
CCR10 (105090508): C-C chemokine receptor type 10 [K04185]
CCR10 (116157936): LOW QUALITY PROTEIN: C-C chemokine receptor type 10 [K04185]
CXCR3 (105088001): C-X-C chemokine receptor type 3 [K04188]
CXCR4 (105092280): C-X-C chemokine receptor type 4 [K04189]
CXCR5 (105090160): C-X-C chemokine receptor type 5 [K04190]
CXCR6 (105091290): C-X-C chemokine receptor type 6 [K04191]
CX3CR1 (105084638): CX3C chemokine receptor 1 [K04192]
XCR1 (105091288): chemokine XC receptor 1 [K04193]
105099564: partitioning defective protein 3 [K04237]
PRKACB (105095035): cAMP-dependent protein kinase catalytic subunit beta isoform X1 [K04345; EC 2.7.11.11]
PRKACA (105100776): cAMP-dependent protein kinase catalytic subunit alpha [K04345; EC 2.7.11.11]
GNG14 (105104066): putative guanine nucleotide-binding protein G(I)/G(S)/G(O) subunit gamma-14 isoform X3 [K04347]
GNG12 (116156911): guanine nucleotide-binding protein G(I)/G(S)/G(O) subunit gamma-12 [K04347]
RAP1A (105102039): ras-related protein Rap-1A [K04353]
GRB2 (105104642): growth factor receptor-bound protein 2 [K04364]
BRAF (105091663): serine/threonine-protein kinase B-raf isoform X1 [K04365; EC 2.7.11.1]
RAF1 (105093099): RAF proto-oncogene serine/threonine-protein kinase isoform X1 [K04366; EC 2.7.11.1]
MAP2K1 (105093267): dual specificity mitogen-activated protein kinase kinase 1 [K04368; EC 2.7.12.2]
MAPK1 (105095214): mitogen-activated protein kinase 1 [K04371; EC 2.7.11.24]
MAPK3 (105102769): mitogen-activated protein kinase 3 [K04371; EC 2.7.11.24]
CDC42 (105088868): cell division control protein 42 homolog isoform X1 [K04393]
PAK1 (105097456): serine/threonine-protein kinase PAK 1 [K04409; EC 2.7.11.1]
CRK (105088123): adapter molecule crk isoform X1 [K04438]
CRKL (105095221): crk-like protein [K04438]
ARRB1 (105098223): beta-arrestin-1 isoform X1 [K04439]
ARRB2 (105101482): beta-arrestin-2 [K04439]
JAK2 (105101970): tyrosine-protein kinase JAK2 [K04447; EC 2.7.10.2]
AKT2 (105093393): RAC-beta serine/threonine-protein kinase isoform X1 [K04456; EC 2.7.11.1]
AKT3 (105099264): RAC-gamma serine/threonine-protein kinase isoform X3 [K04456; EC 2.7.11.1]
AKT1 (105104845): RAC-alpha serine/threonine-protein kinase isoform X1 [K04456; EC 2.7.11.1]
CHUK (105084316): inhibitor of nuclear factor kappa-B kinase subunit alpha isoform X1 [K04467; EC 2.7.11.10]
RHOA (105087723): transforming protein RhoA [K04513]
ROCK1 (105086272): rho-associated protein kinase 1 [K04514; EC 2.7.11.39]
GNB1 (105105557): guanine nucleotide-binding protein G(I)/G(S)/G(T) subunit beta-1 [K04536]
GNB2 (105088562): guanine nucleotide-binding protein G(I)/G(S)/G(T) subunit beta-2 [K04537]
GNB4 (105085924): guanine nucleotide-binding protein subunit beta-4 [K04538]
GNB5 (105086620): guanine nucleotide-binding protein subunit beta-5 [K04539]
GNG3 (105091500): guanine nucleotide-binding protein G(I)/G(S)/G(O) subunit gamma-3 [K04540]
GNG4 (105088827): guanine nucleotide-binding protein G(I)/G(S)/G(O) subunit gamma-4 [K04541]
116156024: guanine nucleotide-binding protein G(I)/G(S)/G(O) subunit gamma-4 [K04541]
GNG5 (105095042): LOW QUALITY PROTEIN: guanine nucleotide-binding protein G(I)/G(S)/G(O) subunit gamma-5 [K04542]
GNG7 (116148370): guanine nucleotide-binding protein G(I)/G(S)/G(O) subunit gamma-7 [K04543]
GNG8 (105104028): guanine nucleotide-binding protein G(I)/G(S)/G(O) subunit gamma-8 isoform X5 [K04544]
GNG10 (116152527): guanine nucleotide-binding protein G(I)/G(S)/G(O) subunit gamma-10 [K04545]
GNG11 (105088740): guanine nucleotide-binding protein G(I)/G(S)/G(O) subunit gamma-11 [K04546]
GNG13 (105098452): guanine nucleotide-binding protein G(I)/G(S)/G(O) subunit gamma-13 [K04547]
GNGT1 (105088741): guanine nucleotide-binding protein G(T) subunit gamma-T1 [K04548]
GNGT2 (116157907): guanine nucleotide-binding protein G(I)/G(S)/G(O) subunit gamma-T2 isoform X1 [K04549]
GNAI3 (105085647): guanine nucleotide-binding protein G(i) subunit alpha [K04630]
GNAI2 (105087520): guanine nucleotide-binding protein G(i) subunit alpha-2 [K04630]
GNAI1 (105100375): guanine nucleotide-binding protein G(i) subunit alpha-1 [K04630]
105087414: guanine nucleotide-binding protein G(q) subunit alpha isoform X1 [K04634]
STAT3 (105090458): signal transducer and activator of transcription 3 isoform X1 [K04692]
NFKBIA (105092140): NF-kappa-B inhibitor alpha [K04734]
RELA (105102595): transcription factor p65 isoform X1 [K04735]
CXCR2 (105096069): C-X-C chemokine receptor type 2 [K05050]
105092106: platelet factor 4-like [K05407]
105097864: C-C motif chemokine 3-like [K05408]
105097865: regakine-1 [K05408]
116157883: LOW QUALITY PROTEIN: C-C motif chemokine 3-like [K05408]
CXCL9 (105091520): C-X-C motif chemokine 9 [K05416]
105091368: permeability factor 2 [K05505]
116158243: growth-regulated alpha protein-like [K05505]
116158247: growth-regulated alpha protein-like [K05505]
105091353: C-X-C motif chemokine 6 [K05506]
XCL1 (105092735): lymphotactin [K05507]
CX3CL1 (105093820): fractalkine [K05508]
105097866: LOW QUALITY PROTEIN: C-C motif chemokine 4 [K05511]
CCL19 (105085602): C-C motif chemokine 19 [K05512]
CCL28 (105107092): C-C motif chemokine 28 [K05513]
CCL1 (105088229): C-C motif chemokine 1 [K05514]
SRC (105084996): proto-oncogene tyrosine-protein kinase Src isoform X1 [K05704; EC 2.7.10.2]
PTK2 (105095121): focal adhesion kinase 1 isoform X1 [K05725; EC 2.7.10.2]
BCAR1 (105085072): breast cancer anti-estrogen resistance protein 1 isoform X1 [K05726]
VAV3 (105085620): guanine nucleotide exchange factor VAV3 isoform X1 [K05730]
VAV1 (105087660): proto-oncogene vav [K05730]
VAV2 (105102810): LOW QUALITY PROTEIN: guanine nucleotide exchange factor VAV2 [K05730]
TIAM1 (105086777): T-lymphoma invasion and metastasis-inducing protein 1 isoform X1 [K05731]
WAS (105103310): wiskott-Aldrich syndrome protein isoform X1 [K05747]
PXN (105102004): paxillin isoform X1 [K05760]
LYN (105097055): tyrosine-protein kinase Lyn isoform X1 [K05854; EC 2.7.10.2]
PLCB2 (105096910): LOW QUALITY PROTEIN: 1-phosphatidylinositol 4,5-bisphosphate phosphodiesterase beta-2 [K05858; EC 3.1.4.11]
PLCB1 (105101292): 1-phosphatidylinositol 4,5-bisphosphate phosphodiesterase beta-1 isoform X1 [K05858; EC 3.1.4.11]
PLCB4 (105101500): 1-phosphatidylinositol 4,5-bisphosphate phosphodiesterase beta-4 isoform X1 [K05858; EC 3.1.4.11]
PLCB3 (105101545): 1-phosphatidylinositol 4,5-bisphosphate phosphodiesterase beta-3 isoform X4 [K05858; EC 3.1.4.11]
PLCG2 (105089440): 1-phosphatidylinositol 4,5-bisphosphate phosphodiesterase gamma-2 isoform X1 [K05859; EC 3.1.4.11]
PTK2B (105102240): protein-tyrosine kinase 2-beta isoform X1 [K05871; EC 2.7.10.2]
PRKCD (105093214): protein kinase C delta type [K06068; EC 2.7.11.13]
SHC1 (105089005): SHC-transforming protein 1 isoform X1 [K06279]
IKBKB (105086448): inhibitor of nuclear factor kappa-B kinase subunit beta [K07209; EC 2.7.11.10]
IKBKG (105106603): NF-kappa-B essential modulator isoform X1 [K07210]
ITK (105095141): tyrosine-protein kinase ITK/TSK [K07363; EC 2.7.10.2]
GNB3 (105098202): guanine nucleotide-binding protein G(I)/G(S)/G(T) subunit beta-3 [K07825]
KRAS (105100066): GTPase KRas isoform X1 [K07827]
NRAS (105089630): GTPase NRas [K07828]
RAP1B (105101089): ras-related protein Rap-1b [K07836]
RAC2 (105101582): ras-related C3 botulinum toxin substrate 2 isoform X1 [K07860]
RAC3 (105102215): ras-related C3 botulinum toxin substrate 3 isoform X1 [K07861]
NCF1 (105089687): neutrophil cytosol factor 1 [K08011]
ADCY1 (105095715): adenylate cyclase type 1 [K08041; EC 4.6.1.1]
ADCY2 (105094039): LOW QUALITY PROTEIN: adenylate cyclase type 2 [K08042; EC 4.6.1.1]
ADCY3 (105100030): adenylate cyclase type 3 isoform X5 [K08043; EC 4.6.1.1]
ADCY4 (105102432): adenylate cyclase type 4 isoform X1 [K08044; EC 4.6.1.1]
ADCY5 (105090284): LOW QUALITY PROTEIN: adenylate cyclase type 5 [K08045; EC 4.6.1.1]
ADCY6 (105103816): adenylate cyclase type 6 isoform X1 [K08046; EC 4.6.1.1]
ADCY7 (105097528): adenylate cyclase type 7 isoform X1 [K08047; EC 4.6.1.1]
ADCY8 (105096450): adenylate cyclase type 8 isoform X2 [K08048; EC 4.6.1.1]
ADCY9 (105099828): adenylate cyclase type 9 [K08049; EC 4.6.1.1]
GRK6 (105099593): G protein-coupled receptor kinase 6 isoform X1 [K08291; EC 2.7.11.16]
GRK4 (105103924): G protein-coupled receptor kinase 4 isoform X4 [K08291; EC 2.7.11.16]
GRK5 (105104188): G protein-coupled receptor kinase 5 isoform X1 [K08291; EC 2.7.11.16]
GSK3A (105090220): glycogen synthase kinase-3 alpha isoform X1 [K08822; EC 2.7.11.26]
FGR (105100713): tyrosine-protein kinase Fgr [K08891; EC 2.7.10.2]
HCK (105100829): tyrosine-protein kinase HCK isoform X1 [K08893; EC 2.7.10.2]
FOXO3 (105097118): forkhead box protein O3 [K09408]
PPBP (105091359): platelet basic protein [K10029]
CXCL8 (105091344): interleukin-8 [K10030]
CXCL12 (105084484): stromal cell-derived factor 1 isoform X1 [K10031]
CXCL13 (105091686): C-X-C motif chemokine 13 [K10032]
CXCL14 (105090419): C-X-C motif chemokine 14 [K10033]
CXCL16 (105101479): C-X-C motif chemokine 16 [K10035]
JAK3 (105101858): tyrosine-protein kinase JAK3 [K11218; EC 2.7.10.2]
STAT1 (105088783): signal transducer and activator of transcription 1-alpha/beta isoform X2 [K11220]
STAT2 (105086362): signal transducer and activator of transcription 2 [K11221]
STAT5B (105090456): signal transducer and activator of transcription 5B [K11224]
RASGRP2 (105101557): RAS guanyl-releasing protein 2 isoform X1 [K12361]
PREX1 (105087900): phosphatidylinositol-3,4,5-trisphosphate-dependent Rac exchanger 1 protein [K12365]
ELMO1 (105085296): engulfment and cell motility protein 1 isoform X4 [K12366]
DOCK2 (105089389): dedicator of cytokinesis protein 2 [K12367]
CCL5 (105097869): C-C motif chemokine 5 [K12499]
CXCL10 (105091530): C-X-C motif chemokine 10 [K12671]
CXCL11 (105091539): C-X-C motif chemokine 11 [K12672]
105097863: C-C motif chemokine 4 [K12964]
CCL25 (105087578): C-C motif chemokine 25 isoform X2 [K13072]
105088228: C-C motif chemokine 2 [K14624]
CCL20 (105104330): C-C motif chemokine 20 isoform X1 [K14625]
CCL21 (105085603): C-C motif chemokine 21 isoform X1 [K16062]
105088230: C-C motif chemokine 8 [K16596]
CCL11 (105088258): eotaxin [K16597]
CCL27 (105085601): C-C motif chemokine 27 [K16598]
116151800: uncharacterized protein LOC116151800 [K16598]
ROCK2 (105091254): rho-associated protein kinase 2 isoform X1 [K17388; EC 2.7.11.39]
SHC2 (105093416): LOW QUALITY PROTEIN: SHC-transforming protein 2 [K17447]
SHC3 (105086410): LOW QUALITY PROTEIN: SHC-transforming protein 3 [K17448]
SHC4 (105104832): SHC-transforming protein 4 [K17449]
PRKCZ (105105552): protein kinase C zeta type isoform X1 [K18952; EC 2.7.11.13]
PRKCB (105094833): protein kinase C beta type isoform X1 [K19662; EC 2.7.11.13]
CCL17 (105093819): C-C motif chemokine 17 [K21083]
CCL14 (105097867): C-C motif chemokine 14 [K21092]
CCL16 (105097868): C-C motif chemokine 16 [K21093]
CCL22 (105093823): C-C motif chemokine 22 [K21095]
CCL26 (116147240): C-C motif chemokine 26 [K21096]
CCL24 (105089658): C-C motif chemokine 24 [K21097]
PIK3CG (105093031): phosphatidylinositol 4,5-bisphosphate 3-kinase catalytic subunit gamma isoform isoform X1 [K21289; EC 2.7.1.153]
PIK3R5 (105098995): phosphoinositide 3-kinase regulatory subunit 5 [K21290]
PIK3R6 (105098997): phosphoinositide 3-kinase regulatory subunit 6 [K21290]

Name of this pathway: Chemokine signaling pathway - Camelus dromedarius (Arabian camel)
KEGG pathway cdk04062
Class: Organismal Systems > Immune system
